Organism: Anthoceros agrestis
Source: MapMan bin assignment (PLAZA 5.0)

Genes assigned to this bin (1):
- AagrBONN_evm.TU.Sc2ySwM_369.250

MapMan bin: Amino acid metabolism > amino acid racemization > PLP-independent amino acid racemase
Identifier: 4.3.2
Parent bin: Amino acid metabolism > amino acid racemization
